Pectin biosynthesis in Citrus sinensis

Class: Glycan metabolism. Proteins placed by automatic annotation (unreviewed entries).

Other members. Genes: CISIN_1g007529mg (A0A067DTP4), CISIN_1g009572mg (A0A067DYU6), CISIN_1g0094682mg (A0A067F0J4), CISIN_1g006506mg (A0A067FA99), CISIN_1g009436mg (A0A067FE87), CISIN_1g008561mg (A0A067FF49), CISIN_1g007588mg (A0A067FM88), CISIN_1g0404351mg (A0A067FY10), CISIN_1g009348mg (A0A067GB11), CISIN_1g005035mg (A0A067GG15), CISIN_1g005683mg (A0A067H1P5)
